Organism: Lactuca sativa
Source: MapMan bin assignment (PLAZA 5.0)

Synthase (2):
Lsat_1_v5_gn_5_21680 Lsat_1_v5_gn_5_141661

MapMan bin: Amino acid metabolism > biosynthesis > aspartate family > aspartate-derived amino acids > threonine
Identifier: 4.1.2.2.7
Parent bin: Amino acid metabolism > biosynthesis > aspartate family > aspartate-derived amino acids
Child terms with annotated genes: Amino acid metabolism > biosynthesis > aspartate family > aspartate-derived amino acids > threonine > threonine synthase (2)
